One subsystem of EMBL GEMs Marinactinospora thermotolerans DSM 45154, a genome-scale metabolic model of Marinactinospora thermotolerans DSM 45154: 3 reactions and 2 genes.
The model file names no subsystems; reactions are grouped by the subsystem or pathway that their identifiers have in BiGG, VMH, KEGG or MetaCyc, so a group may be only a fragment of its pathway.

1. HPA permease
   H+ [periplasm] + 3 Hydroxyphenylacetic acid [periplasm] => H+ [cytosol] + 3 Hydroxyphenylacetic acid [cytosol]
   Genes: WP_078760069.1

2. HPA monooxygenase, EC 1.14.14.9
   H+ + NADH + O2 + 3 Hydroxyphenylacetic acid => H2O + NAD+ + 3-4-Dihydroxyphenylacetate  (cytosol)

3. Phenylacetic acid transport via outer membrane porin
   Phenylacetic acid [extracellular space] <=> Phenylacetic acid [periplasm]
   Genes: WP_078762283.1

Subsystem: Aromatic Acid Breakdown